A KEGG organism pathway
Organism: Candidatus Odyssella acanthamoebae (Prokaryotes > Bacteria > Alphaproteobacteria > Odyssella)
Projected from a reference pathway through KEGG orthologs, so not all of it need apply to this organism.

## Reactions
- 3-Hydroxypropionyl-CoA <=> 3-Hydroxypropanoate. 3-Hydroxypropanoate + CoA <=> 3-Hydroxypropionyl-CoA + H2O (R03158, EC 3.1.2.4). Catalysed by 3-hydroxyisobutyryl-CoA hydrolase: ID47_07905.
- 3-Oxopropanoate => Acetyl-CoA. 3-Oxopropanoate + CoA + NAD+ <=> Acetyl-CoA + CO2 + NADH + H+ (R00705, EC 1.2.1.18, 1.2.1.27). Catalysed by malonate-semialdehyde dehydrogenase (acetylating) / methylmalonate-semialdehyde dehydrogenase: ID47_10985.
- 3-Oxopropanoate => Acetyl-CoA. 3-Oxopropanoate + CoA + NADP+ <=> Acetyl-CoA + CO2 + NADPH + H+ (R00706, EC 1.2.1.18). Catalysed by malonate-semialdehyde dehydrogenase (acetylating) / methylmalonate-semialdehyde dehydrogenase: ID47_10985.
- L-Aspartate => beta-Alanine. L-Aspartate <=> beta-Alanine + CO2 (R00489, EC 4.1.1.11). Catalysed by aspartate 1-decarboxylase: ID47_11650.

Name of this pathway: beta-Alanine metabolism - Candidatus Odyssella acanthamoebae
KEGG pathway paca00410
Class: Metabolism > Metabolism of other amino acids
